EMBL GEMs Thermus islandicus DSM 21543, a genome-scale metabolic model of Thermus islandicus DSM 21543: subsystems with one or two reactions
The model file names no subsystems; reactions are grouped by the subsystem or pathway that their identifiers have in BiGG, VMH, KEGG or MetaCyc, so a group may be only a fragment of its pathway.

Benzoate degradation
1. 3-oxoadipyl-CoA thiolase (3OXCOAT), EC 2.3.1.174
   CoA + 3-Oxoadipyl-CoA => Acetyl-CoA + Succinyl-CoA  (cytosol)
   Genes: WP_022798042.1

Urea cycle and metabolism of amino groups
1. 4-Aminobutyraldehyde:NAD+ oxidoreductase (4ABUTD), EC 1.2.1.3
   4-Aminobutanal + H2O + NADP+ => 4-Aminobutanoate + 2 H+ + NADPH  (cytosol)

Tyrosine metabolism
1. 5 carboxymethyl 2 hydroxymuconate delta isomerase (5CM2HMUDI), EC 5.3.3.10
   5-Carboxymethyl-2-hydroxymuconate => 5-Carboxy-2-oxohept-3-enedioate  (cytosol)
2. 2-hydroxyhepta-2,4-diene-1,7-dioate isomerase (HHDDI)
   2-Hydroxyhepta-2-4-dienedioate <=> 2-Oxohept-3-ene-1,7-dioate  (cytosol)
   Genes: WP_022798736.1

Aminosugars metabolism
1. Phosphoacetylglucosamine mutase (ACGAMPM), EC 5.4.2.3
   N-Acetyl-D-glucosamine 6-phosphate <=> N-Acetyl-D-glucosamine 1-phosphate  (cytosol)

Carbohydrate Metabolism
1. Acetolactate decarboxylase (ACLDC), EC 4.1.1.5
   (S)-2-Acetolactate + H+ => CO2 + R Acetoin  (cytosol)

Pyruvate Met
1. Acylphosphatase (2) (ACYP_2), EC 3.6.1.7
   Acetyl phosphate + H2O => Acetate + H+ + Phosphate  (cytosol)
   Genes: WP_022798761.1

Nucleotides
1. Adenylate kinase (d form) (ADKd)
   DAMP + DATP <=> 2 DADP  (cytosol)
   Genes: WP_022797790.1

Thiamine metabolism
1. 4 amino 5 hydroxymethyl 2 methylpyrimidine synthetase (AHMMPS)
   5-amino-1-(5-phospho-D-ribosyl)imidazole + 2 H+ => 4-Amino-5-hydroxymethyl-2-methylpyrimidine + Glycolaldehyde + Phosphate  (cytosol)
   Genes: WP_022798702.1

IMP Biosynthesis
1. Phosphoribosylaminoimidazole carboxylase (AIRCr), EC 4.1.1.21
   5-amino-1-(5-phospho-D-ribosyl)imidazole + CO2 <=> 5-amino-1-(5-phospho-D-ribosyl)imidazole-4-carboxylate + H+  (cytosol)
   Genes: WP_022798096.1 and WP_022798097.1

Tryptophan metabolism
1. Aldehyde dehydrogenase (indole-3-acetaldehyde, NAD) (ALDD20x), EC 1.2.1.3
   H2O + NAD+ + Indole 3 acetaldehyde => 2 H+ + NADH + Indole 3 acetate  (cytosol)
2. Tryptophan transaminase (TRPTA), EC 2.6.1.27
   2-Oxoglutarate + L-Tryptophan <=> L-Glutamate + Indolepyruvate  (cytosol)
   Genes: WP_022797512.1 or WP_022797613.1 or WP_022798059.1

beta-Alanine metabolism
1. B alanine pyruvate aminotransferase (APATr), EC 2.6.1.18
   Beta-Alanine + Pyruvate <=> L-Alanine + Malonate semialdehyde  (cytosol)

Aromatic Compounds Degradation, Toluene Pathway
1. Catechol 2 3 dioxygenase (CAT23DOX), EC 1.13.11.2
   O2 + Catechol => 2-Hydroxymuconate semialdehyde  (cytosol)
   Genes: WP_022798732.1
2. 2 hydroxymuconic semi aldehyde (HMSH), EC 3.7.1.9
   H2O + 2-Hydroxymuconate semialdehyde => Formate + 2 H+ + 2-Oxopent-4-enoate  (cytosol)

Other Amino Acid Metabolism
1. D amino acid oxidase (DALAOX), EC 1.4.3.3
   D-Alanine + H2O + O2 => Hydrogen peroxide + Ammonium + Pyruvate  (cytosol)
   Genes: WP_022798454.1

UTP/CTP de novo Synthesis
1. DHORD3, EC 1.3.3.1
   (S)-Dihydroorotate + Menaquinone 6 <=> Orotate + Menaquinol 6  (cytosol)
   Genes: WP_022798447.1

Riboflavin metabolism
1. GTP cyclohydrolase II (GTPCII)
   GTP + 3 H2O => Formate + 2 H+ + Diphosphate + 2 5 Diamino 6 hydroxy 4 5 phosphoribosylamino pyrimidine  (cytosol)
   Genes: WP_028490733.1
2. Diaminohydroxyphosphoribosylaminopyrimidine deaminase (DHPPDA)
   H+ + H2O + 2 5 Diamino 6 hydroxy 4 5 phosphoribosylamino pyrimidine => 5-Amino-6-(5'-phosphoribosylamino)uracil + Ammonium  (cytosol)

Fructose and mannose metabolism
1. D Fructose 1 phosphate D glyceraldehyde 3 phosphate lyase (FBA2), EC 4.1.2.13
   D-Fructose 1-phosphate <=> Dihydroxyacetone phosphate + D-Glyceraldehyde  (cytosol)
   Genes: WP_022798503.1 or WP_022798516.1 or WP_022798950.1

Redox Metabolism
1. Formyl coa hydrolase (FCOAH2), EC 3.1.2.10
   Formyl-CoA + H2O => CoA + Formate + H+  (cytosol)

Phosphate and sulfur
1. FmnRD dependent monooxygenase  methanesulfonate (FDMO_1)
   Methanesulfonate + O2 + Flavin mononucleotide reduced => Formaldehyde + FMN + H+ + H2O + Sulfite  (cytosol)

Energy Metabolism
1. Quinon:iron(III) oxidoreductase (FERIRDe)
   2 Fe3+ [extracellular space] + Ubiquinol [cytosol] => 2 Fe2+ [extracellular space] + 2 H+ [extracellular space] + Ubiquinone [cytosol]
2. NADH dehydrogenase (NADHDH)
   3 H+ [cytosol] + NADH [cytosol] + Ubiquinone [cytosol] => NAD+ [cytosol] + 2 H+ [extracellular space] + Ubiquinol [cytosol]
   Genes: WP_022798076.1

Membrane bioenergetics
1. FMN reductase  NADPH dependent (FMNRy)
   FMN + H+ + NADPH => NADP+ + Flavin mononucleotide reduced  (cytosol)
   Genes: WP_022798883.1

Respiratory chain
1. FRDO, EC 1.18.1.2
   NADP+ + Reduced ferredoxin <=> H+ + NADPH + Oxidized ferredoxin  (cytosol)
2. LDH D1 (LDH_D1)
   D-Lactate + Menaquinone 6 => Pyruvate + Menaquinol 6  (cytosol)

Nitrogen metabolism
1. GLYCL 2 (GLYCL_2), EC 2.1.2.10
   CO2 + 5,10-Methylenetetrahydrofolate + NADH + Ammonium => Glycine + NAD+ + 5,6,7,8-Tetrahydrofolate  (cytosol)
   Genes: WP_022798168.1

Citrate cycle (TCA cycle)
1. Isocitrate dehydrogenase (NAD) (ICDHx), EC 1.1.1.41
   Isocitrate + NAD+ <=> 2-Oxoglutarate + CO2 + NADH  (cytosol)
   Genes: WP_022798455.1

Starch and sucrose metabolism
1. Alpha glucosidase (MALT), EC 3.2.1.20
   H2O + Maltose => 2 D-Glucose  (cytosol)
   Genes: WP_022799149.1
2. Maltose phosphorylase (MPL), EC 2.4.1.8
   Maltose + Phosphate => D-Glucose + Beta D Glucose 1 phosphate  (cytosol)

Polyprenyl Metabolism
1. 2C-methyl-D-erythritol 2,4 cyclodiphosphate dehydratase (MECDPDH)
   2-C-methyl-D-erythritol 2,4-cyclodiphosphate + H+ => 1-hydroxy-2-methyl-2-(E)-butenyl 4-diphosphate + H2O  (cytosol)
   Genes: WP_084521266.1

Terpenoid backbone biosynthesis
1. 2C-methyl-D-erythritol 2,4 cyclodiphosphate dehydratase (MECDPDH_syn)
   2-C-methyl-D-erythritol 2,4-cyclodiphosphate + NADPH => 1-hydroxy-2-methyl-2-(E)-butenyl 4-diphosphate + H2O + NADP+  (cytosol)
   Genes: WP_084521266.1

Photosynthesis
1. Mehler reaction (MEHLER), EC 1.6.3.2
   H+ + NADPH + 0.5 O2 => H2O + NADP+  (cytosol)
   Genes: WP_022799120.1

1 2 Propanediol Catabolism
1. Methylmalonate-semialdehyde dehydrogenase (propanol) (MMSAD2), EC 1.2.1.87
   CoA + NAD+ + Propanal <=> H+ + NADH + Propanoyl-CoA  (cytosol)
   Genes: WP_022797555.1

Inositol Metabolism
1. Methylmalonate-semialdehyde dehydrogenase (malonic semialdehyde) (MMSAD3), EC 1.2.1.27
   CoA + Malonate semialdehyde + NAD+ => Acetyl-CoA + CO2 + NADH  (cytosol)
   Genes: WP_022797555.1

Mannitol Metabolism
1. Mannitol dehydrogenase (fructose) (MNLDH2), EC 1.1.1.67
   NAD+ + D-Mannitol => D-Fructose + H+ + NADH  (cytosol)
   Genes: WP_022798393.1
2. Mannitol dehydrogenase (MNLDHr), EC 1.1.1.255
   NAD+ + D-Mannitol <=> H+ + D-Mannose + NADH  (cytosol)
   Genes: WP_022798393.1

Nicotinate and nicotinamide metabolism
1. NAPRTase (NAPRT), EC 2.4.2.11
   H+ + Nicotinate + 5-Phospho-alpha-D-ribose 1-diphosphate => Nicotinate D-ribonucleotide + Diphosphate  (cytosol)
   Genes: WP_022798162.1

Other
1. Ammomnium proton dissociation (NH3c)
   H+ + Ammonia <=> Ammonium  (cytosol)
   Genes: none (spontaneous)

Biomass and maintenance functions
1. Nucleoside-triphosphatase (ATP) (NTP1), EC 3.6.4.9
   ATP + H2O => ADP + H+ + Phosphate  (cytosol)
   Genes: WP_022797359.1 or WP_022797360.1
2. ATP maintenance requirement (ATPM), EC 3.6.1.15, 3.6.1.3, 3.6.1.5
   ATP + H2O => ADP + H+ + Phosphate  (cytosol)
   Genes: none (spontaneous)

Glycine, serine and threonine metabolism
1. 2-Oxobutanoate dehydrogenase, cytosolic (OBDHc)
   2-Oxobutanoate + CoA + NAD+ => CO2 + NADH + Propanoyl-CoA  (cytosol)
   Genes: WP_022797757.1 and WP_022798269.1 and WP_022798270.1 and WP_022798931.1

Photorespiration/Glyoxylate Degredation
1. Oxalate decarboxylase (OXADC), EC 4.1.1.2
   H+ + Oxalate => CO2 + Formate  (cytosol)

Aromatic Acid Breakdown
1. Phenylacetic acid transport via outer membrane porin (PACt1)
   Phenylacetic acid [extracellular space] <=> Phenylacetic acid [periplasm]

Sulfur metabolism
1. PAPSSH, EC 3.6.2.2
   H2O + 3'-Phosphoadenylyl sulfate => 2 H+ + Adenosine 3',5'-bisphosphate + Sulfate  (cytosol)

Gluconeogenesis
1. Pyruvate dehydrogenase (lipoamide) (PDHa), EC 1.2.4.1
   H+ + Pyruvate + Lipoamide => CO2 + S-Acetyldihydrolipoamide  (cytosol)
   Genes: WP_022797758.1
2. Pyruvate dehydrogenase (dihydrolipoamide) reversible (PDHbr), EC 2.3.1.12
   CoA + S-Acetyldihydrolipoamide <=> Acetyl-CoA + Dihydrolipoamide  (cytosol)
   Genes: WP_022797757.1

Calvin cycle/Pentose phosphate pathway
1. Phosphoribulokinase (PRUK), EC 2.7.1.19
   ATP + D-Ribulose 5-phosphate => ADP + H+ + D-Ribulose 1,5-bisphosphate  (cytosol)
   Genes: WP_022798505.1

ATP-driven transport
1. Raffinose transport via ABC system (import) (RAFFabc)
   ATP [cytosol] + H2O [cytosol] + Raffinose [extracellular space] => ADP [cytosol] + H+ [cytosol] + Phosphate [cytosol] + Raffinose [cytosol]
   Genes: WP_022798586.1 and WP_022798587.1 and WP_022798588.1

Carbon fixation
1. Ribulose-bisphosphate carboxylase (RBCh), EC 4.1.1.39
   O2 + D-Ribulose 1,5-bisphosphate => 2-Phosphoglycolate + 3-Phospho-D-glycerate + 2 H+  (cytosol)
   Genes: WP_022798507.1 and WP_022798508.1

Pentose and glucuronate interconversions
1. Ribitol transport in via proton symporter (Rbtt2)
   H+ [extracellular space] + Ribitol [extracellular space] => H+ [cytosol] + Ribitol [cytosol]
2. Ribitol dehydrogenase (RBTDG), EC 1.1.1.56
   NAD+ + Ribitol <=> H+ + NADH + D-Ribulose  (cytosol)
   Genes: WP_022798353.1

Oxidoreduction of electron transfer metabolites
1. Succinyl-coA reductase (NADPH) (SSCOARy), EC 1.2.1.76
   H+ + NADPH + Succinyl-CoA <=> CoA + NADP+ + Succinic semialdehyde  (cytosol)
   Genes: WP_022797637.1

Cofactor and Prosthetic Group Metabolism
1. Hydrogen peroxide reductase (thioredoxin) (THIORDXi), EC 1.11.1.16
   Hydrogen peroxide + Reduced thioredoxin => 2 H2O + Oxidized thioredoxin  (cytosol)
   Genes: WP_022798407.1 and WP_022799292.1

Aminosugar metabolism
1. UDP-N-acetyl-D-glucosamine 2-epimerase (Hydrolysis) (UAG2EMA), EC 5.1.3.7
   H2O + UDP-N-acetyl-D-glucosamine => N-Acetyl-D-mannosamine + H+ + UDP  (cytosol)
   Genes: WP_022798876.1 or WP_028490760.1

UREA CYCLE
1. Urease (UREA), EC 3.5.1.5
   2 H+ + H2O + Urea => CO2 + 2 Ammonium  (cytosol)
   Genes: WP_022799017.1 and WP_022799018.1 and WP_022799020.1